3-deoxy-D-manno-octulosonate biosynthesis in Oricola thermophila

Class: Carbohydrate biosynthesis. Proteins placed by automatic annotation (unreviewed entries).

Sub-pathway: 3-deoxy-D-manno-octulosonate from D-ribulose 5-phosphate
Step 2 of 3: 3-deoxy-8-phosphooctulonate synthase (EC 2.5.1.55). Genes: kdsA (HTY61_06840, A0A6N1VB94)
  D-arabinose 5-phosphate + phosphoenolpyruvate + H2O = 3-deoxy-alpha-D-manno-2-octulosonate-8-phosphate + phosphate [RHEA:14053]
